# Cellular respiration > oxidative phosphorylation > ATP synthase complex > assembly > chaperone (ATP10)

Organism: Cucumis sativus L.
Source: MapMan bin assignment (PLAZA 5.0)

Genes assigned to this bin (1):
- CsaV3_6G014530

Identifier: 2.4.6.3.1
Parent bin: Cellular respiration > oxidative phosphorylation > ATP synthase complex > assembly
